Organism: Punica granatum
Source: MapMan bin assignment (PLAZA 5.0)

Genes assigned to this bin (4):
PGR142G2184, PGR142G3507, PGR042G1956, PGR142G2447

MapMan bin: Lipid metabolism > phytosterol biosynthesis > phytosterol C4-demethylation complex > sterone ketoreductase component SKR
Identifier: 5.5.2.4
Parent bin: Lipid metabolism > phytosterol biosynthesis > phytosterol C4-demethylation complex
